Pathway: Bacterial chemotaxis - Bordetella hinzii
KEGG pathway bhz02030
Organism: Bordetella hinzii (Prokaryotes > Bacteria > Betaproteobacteria > Bordetella)
Genes are placed on KEGG's reference pathway by orthology. The organism may not use every step.
Class: Cellular Processes > Cell motility

Interactions and regulation (reference wiring, genes placed by orthology)
  Key: -> activation, -| inhibition, => induced expression, =| repressed expression, --- binding, -+- dissociation, ..> indirect effect, -/- lost interaction, ... state change.
  cheA_1 -> cheY/ACR54_02701 [cheY]; cheB_1 (phosphorylation)
  cheB_1 -> bdlA group (bdlA, trg_1, mcpC, trg_3, trg_2, tsr_1, tsr_2, tsr_3); aer_1/aer_2 (demethylation, inhibition)
  aer_1/aer_2 -> the complex of cheW + cheA_1
  bdlA group -> the complex of cheW + cheA_1
  cheY/ACR54_02701 [cheY] ..> the complex of fliN + fliM + fliG
  the complex of fliN + fliM + fliG ..> the complex of motA + motB
  cheD -> bdlA group; aer_1/aer_2
  cheR -> bdlA group; aer_1/aer_2 (methylation, inhibition)
  ACR54_02694 [cheZ] -| cheY/ACR54_02701 [cheY] (dephosphorylation)
  fliN -| cheY/ACR54_02701 [cheY] (dephosphorylation)
  D-Ribose -> alsB/torT
  Serine -> trg_2 group (trg_2, tsr_1, tsr_2, tsr_3)
  trg_2 group -> the complex of cheW + cheA_1

Genes
  bdlA (ACR54_01291): Biofilm dispersion protein BdlA [K03406]
  trg_1 (ACR54_02221): Methyl-accepting chemotaxis protein III [K03406]
  mcpC (ACR54_02693): Methyl-accepting chemotaxis protein McpC [K03406]
  trg_3 (ACR54_03640): Methyl-accepting chemotaxis protein III [K03406]
  trg_2 (ACR54_02672): Methyl-accepting chemotaxis protein III [K05874]
  tsr_1 (ACR54_02674): Methyl-accepting chemotaxis protein I [K05874]
  tsr_2 (ACR54_02675): Methyl-accepting chemotaxis protein I [K05874]
  tsr_3 (ACR54_02698): Methyl-accepting chemotaxis protein I [K05874]
  aer_1 (ACR54_01877): Aerotaxis receptor [K03776]
  aer_2 (ACR54_02671): Aerotaxis receptor [K03776]
  alsB (ACR54_00121): D-allose-binding periplasmic protein precursor [K10439]
  torT (ACR54_02395): Periplasmic protein TorT precursor [K10439]
  cheA_1 (ACR54_02700): Chemotaxis protein CheA [K03407; EC 2.7.13.3]
  cheW (ACR54_02699): Chemotaxis protein CheW [K03408]
  cheY (ACR54_02695): Chemotaxis protein CheY [K03413]
  ACR54_02701: hypothetical protein [K03413]
  ACR54_02694: chemotaxis regulator CheZ [K03414]
  cheB_1 (ACR54_02696): Chemotaxis response regulator protein-glutamate methylesterase [K03412; EC 3.1.1.61, 3.5.1.44]
  cheD (ACR54_04181): Chemoreceptor glutamine deamidase CheD [K03411; EC 3.5.1.44]
  cheR (ACR54_02697): Chemotaxis protein methyltransferase [K00575; EC 2.1.1.80]
  fliG (ACR54_02659): Flagellar motor switch protein FliG [K02410]
  fliM (ACR54_02665): Flagellar motor switch protein FliM [K02416]
  fliN (ACR54_02666): Flagellar motor switch protein FliN [K02417]
  motA (ACR54_02703): Motility protein A [K02556]
  motB (ACR54_02702): Motility protein B [K02557]
